Organism: Thermoleptolyngbya sichuanensis A183, genome GCF_013177315.1 (Cyanobacteriota); 7 of 8 orthologous groups of one pathway present.

- UbiE, Ubiquinone/menaquinone biosynthesis C-methylase UbiE/MenG (COG2226): HPC62_RS01215 (WP_172353396.1, 372 aa), HPC62_RS01455 (WP_172353437.1, 250 aa), HPC62_RS01825 (WP_172353495.1, 307 aa), HPC62_RS02790 (WP_172353653.1, 333 aa), HPC62_RS08310 (WP_172354766.1, 251 aa), HPC62_RS08365 (WP_172354776.1, 316 aa), HPC62_RS10140 (WP_172355336.1, 221 aa), HPC62_RS13280 (WP_216655253.1, 270 aa), HPC62_RS16805 (WP_172357552.1, 240 aa), HPC62_RS19490 (WP_216655293.1, 441 aa), HPC62_RS19710 (WP_172358169.1, 215 aa), HPC62_RS21040 (WP_172358379.1, 230 aa)
- CypX, Cytochrome P450 (COG2124; EC 1.14.14.46): HPC62_RS02040 (WP_172353531.1, 454 aa)
  a C2-C8-saturated long-chain fatty acyl-[ACP] + 2 reduced [flavodoxin] + 3 O2 = 6-carboxyhexanoyl-[ACP] + a fatty aldehyde + 2 oxidized [flavodoxin] + 3 H2O + 3 H(+)
- BioF, 7-keto-8-aminopelargonate synthetase (COG0156; EC 2.3.1.47): HPC62_RS01625 (WP_172353463.1, 391 aa), HPC62_RS05415 (WP_172354098.1, 429 aa), HPC62_RS23115 (WP_216655352.1, 2720 aa)
  6-carboxyhexanoyl-[ACP] + L-alanine + H(+) = (8S)-8-amino-7-oxononanoate + holo-[ACP] + CO2
- BioA, Adenosylmethionine-8-amino-7-oxononanoate aminotransferase (COG0161; EC 2.6.1.62): HPC62_RS01605 (WP_172353459.1, 431 aa), HPC62_RS10875 (WP_172355579.1, 448 aa)
  (8S)-8-amino-7-oxononanoate + S-adenosyl-L-methionine = S-adenosyl-4-methylsulfanyl-2-oxobutanoate + (7R,8S)-7,8-diammoniononanoate
- BioD, Dethiobiotin synthetase (COG0132; EC 6.3.3.3): HPC62_RS01610 (WP_172353460.1, 207 aa), HPC62_RS10680 (WP_172355511.1, 228 aa)
  (7R,8S)-7,8-diammoniononanoate + CO2 + ATP = (4R,5S)-dethiobiotin + ADP + phosphate + 3 H(+)
- BioB, Biotin synthase (COG0502; EC 2.8.1.6): HPC62_RS01600 (WP_228721687.1, 334 aa)
  (4R,5S)-dethiobiotin + (sulfur carrier)-SH + 2 reduced [2Fe-2S]-[ferredoxin] + 2 S-adenosyl-L-methionine = (sulfur carrier)-H + biotin + 2 5'-deoxyadenosine + 2 L-methionine + 2 oxidized [2Fe-2S]-[ferredoxin]
- BirA2, Biotin-protein ligase (COG0340; EC 6.3.4.15): HPC62_RS21490 (WP_172358449.1, 281 aa)
  biotin + L-lysyl-[protein] + ATP = N(6)-biotinyl-L-lysyl-[protein] + AMP + diphosphate + H(+)
Not found in this genome: BioW (COG1424)

Pathway or system: Biotin biosynthesis.
